Monobactam biosynthesis - Arcobacter venerupis
KEGG pathway avp00261
Organism: Arcobacter venerupis (Prokaryotes > Bacteria > Campylobacterota > Arcobacter)
Genes are placed on KEGG's reference pathway by orthology. The organism may not use every step.
Class: Metabolism > Biosynthesis of other secondary metabolites

Monobactams are beta-lactam antibiotics containing a monocyclic beta-lactam nucleus, which is structurally different from penicillin and cephalosporin core structures with another fused ring. This diagram shows biosynthesis of nocardicin A, a naturally occurring monobactam, via the pentapeptide formed by condensation of L-4-hydroxyphenylglycine (L-pHPG), L-arginine and L-serine. Other naturally occurring monobactams are also shown but the biosynthetic pathway is not yet fully characterized. Sulfazecin and other 3-aminomonobactamic acid derivatives are derived from serine or threonine, and tabtoxinine-beta-lactam is a phytotoxin. Aztreonam, a synthetic monobactam originally isolated as SQ 26,180 from Chromobacterium violaceum, is the first clinically used monobactam.

Reactions:
* L-Aspartate => 4-Phospho-L-aspartate. ATP + L-Aspartate <=> ADP + 4-Phospho-L-aspartate (R00480, EC 2.7.2.4). Catalysed by aspartate kinase: lysC (AVENP_1612), AVENP_2281.
* Sulfate => Adenylyl sulfate. ATP + Sulfate <=> Diphosphate + Adenylyl sulfate (R00529, EC 2.7.7.4). Catalysed by sulfate adenylyltransferase subunit 1: cysN (AVENP_3119); sulfate adenylyltransferase subunit 2: cysD (AVENP_3118).
* Pyruvate + L-Aspartate 4-semialdehyde => (2S,4S)-4-Hydroxy-2,3,4,5-tetrahydrodipicolinate. L-Aspartate 4-semialdehyde + Pyruvate <=> (2S,4S)-4-Hydroxy-2,3,4,5-tetrahydrodipicolinate + H2O (R10147, EC 4.3.3.7). Catalysed by 4-hydroxy-tetrahydrodipicolinate synthase: dapA (AVENP_2041).
* (2S,4S)-4-Hydroxy-2,3,4,5-tetrahydrodipicolinate => 2,3,4,5-Tetrahydrodipicolinate. 2,3,4,5-Tetrahydrodipicolinate + NAD+ + H2O <=> (2S,4S)-4-Hydroxy-2,3,4,5-tetrahydrodipicolinate + NADH + H+ (R04198, EC 1.17.1.8). Catalysed by 4-hydroxy-tetrahydrodipicolinate reductase: dapB (AVENP_2789).
* (2S,4S)-4-Hydroxy-2,3,4,5-tetrahydrodipicolinate => 2,3,4,5-Tetrahydrodipicolinate. 2,3,4,5-Tetrahydrodipicolinate + NADP+ + H2O <=> (2S,4S)-4-Hydroxy-2,3,4,5-tetrahydrodipicolinate + NADPH + H+ (R04199, EC 1.17.1.8). Catalysed by 4-hydroxy-tetrahydrodipicolinate reductase: dapB.
* (S)-4-Hydroxymandelate => 4-Hydroxyphenylglyoxylate. (S)-4-Hydroxymandelate + Oxygen <=> 4-Hydroxyphenylglyoxylate + Hydrogen peroxide (R06633, EC 1.1.3.46). Catalysed by 4-hydroxymandelate oxidase: AVENP_0617.

Other genes on the map:
* asd (AVENP_2436): aspartate-semialdehyde dehydrogenase [K00133; EC 1.2.1.11]
